Organism: Petunia axillaris
Source: MapMan bin assignment (PLAZA 5.0)

Genes assigned to this bin (1):
- Peaxi162Scf00128g00135

MapMan bin: Cell wall organisation > hemicellulose > arabinogalactan > biosynthesis > beta-1,3-arabinofuranosyltransferase (RAY)
Identifier: 21.2.5.1.4
Parent bin: Cell wall organisation > hemicellulose > arabinogalactan > biosynthesis
